# Galactose metabolism - Nonlabens dokdonensis
KEGG pathway ndo00052
Organism: Nonlabens dokdonensis (Prokaryotes > Bacteria > Bacteroidota > Nonlabens)
The steps and any description are KEGG's general ones. This genome's genes are matched to them by orthology.
Class: Metabolism > Carbohydrate metabolism

Reactions:
UDP-alpha-D-galactose <=> UDP-glucose. UDP-glucose <=> UDP-alpha-D-galactose (R00291, EC 5.1.3.2). Catalysed by UDP-glucose 4-epimerase: galE (DDD_1940).
D-Tagatose 6-phosphate <=> D-Tagatose 1,6-bisphosphate. D-Tagatose 6-phosphate + ATP <=> D-Tagatose 1,6-bisphosphate + ADP (R03236, EC 2.7.1.11). Catalysed by 6-phosphofructokinase 1: DDD_3413.
D-Tagatose 6-phosphate <=> D-Tagatose 1,6-bisphosphate. CTP + D-Tagatose 6-phosphate <=> CDP + D-Tagatose 1,6-bisphosphate (R03237, EC 2.7.1.11). Catalysed by 6-phosphofructokinase 1: DDD_3413.
D-Tagatose 6-phosphate <=> D-Tagatose 1,6-bisphosphate. UTP + D-Tagatose 6-phosphate <=> UDP + D-Tagatose 1,6-bisphosphate (R03238, EC 2.7.1.11). Catalysed by 6-phosphofructokinase 1: DDD_3413.
D-Tagatose 6-phosphate <=> D-Tagatose 1,6-bisphosphate. ITP + D-Tagatose 6-phosphate <=> IDP + D-Tagatose 1,6-bisphosphate (R03239, EC 2.7.1.11). Catalysed by 6-phosphofructokinase 1: DDD_3413.
Lactose => alpha-D-Glucose + D-Galactose. Lactose + H2O <=> alpha-D-Glucose + D-Galactose (R01678, EC 3.2.1.23). Catalysed by beta-galactosidase: DDD_0332.
Galactan => D-Galactose. Galactan + H2O <=> D-Galactose + Galactan (R01105, EC 3.2.1.23). Catalysed by beta-galactosidase: DDD_0332.
Sucrose => D-Glucose + D-Fructose. Sucrose + H2O <=> D-Fructose + D-Glucose (R00801, EC 3.2.1.20). Catalysed by alpha-glucosidase: DDD_0786.
D-Glucose 1-phosphate <=> alpha-D-Glucose 6-phosphate (R00959, EC 5.4.2.2). Catalysed by phosphoglucomutase: DDD_3247.
